Purine nucleoside salvage in Hydrogenobacter hydrogenophilus

Class: Purine metabolism. Proteins placed by automatic annotation (unreviewed entries).

Member: purine-nucleoside phosphorylase (EC 2.4.2.1). Genes: SAMN06265353_0486 (A0A285NRT5)
  a purine D-ribonucleoside + phosphate = a purine nucleobase + alpha-D-ribose 1-phosphate [RHEA:19805]
